MapMan bin: RNA biosynthesis > RNA polymerase I-dependent transcription > basal transcription factor (TFIa/RRN3)
Species: Beta vulgaris
Database: MapMan bin assignment (PLAZA 5.0)
Identifier: 15.2.1
Parent bin: RNA biosynthesis > RNA polymerase I-dependent transcription

Genes assigned to this bin (1):
- EL10Ac4g09711
